# Lipid metabolism > fatty acid biosynthesis > mitochondrial fatty acid synthase (mtFAS) system > malonyl-CoA:ACP transacylase (MCAT)

Organism: Elaeis guineensis
Source: MapMan bin assignment (PLAZA 5.0)

Genes assigned to this bin (1):
- p5.00_sc00007_p0027

Identifier: 5.1.5.4
Parent bin: Lipid metabolism > fatty acid biosynthesis > mitochondrial fatty acid synthase (mtFAS) system
